Organism: Odoribacter splanchnicus DSM 20712. Proteins placed by automatic annotation (unreviewed entries).

Sub-pathway: CO(2) and NH(3) from urea (urease route)
Step 1 of 1: urease (EC 3.5.1.5). Genes: ureC (Odosp_1244, F9ZBI6), ureB (Odosp_1245, F9ZBI7)
  urea + 2 H2O + H(+) = hydrogencarbonate + 2 NH4(+) [RHEA:20557]

Pathway: urea degradation (nitrogen metabolism) in Odoribacter splanchnicus DSM 20712.
